Pathway: Proteasome - Streptomyces paludis
KEGG pathway spad03050
Organism: Streptomyces paludis (Prokaryotes > Bacteria > Actinomycetota > Streptomyces)
Projected from a reference pathway through KEGG orthologs, so not all of it need apply to this organism.
Only part of this genome's gene assignments is listed here.
Class: Genetic Information Processing > Folding, sorting and degradation

[Genes]
  prcA (DVK44_04140): proteasome subunit alpha [K03432; EC 3.4.25.1]
  prcB (DVK44_04145): proteasome subunit beta [K03433; EC 3.4.25.1]
  arc (DVK44_04165): proteasome-associated ATPase [K13527]
